Organism: Streptomyces harbinensis. Proteins placed by automatic annotation (unreviewed entries).

Sub-pathway: AMP from ADP
Step 1 of 1: adenylate kinase (EC 2.7.4.3). Genes: adk (SAMN05444716_107105, A0A1I6V616)
  AMP + ATP = 2 ADP [RHEA:12973]

Sub-pathway: AMP from adenine
Step 1 of 1: adenine phosphoribosyltransferase (EC 2.4.2.7). Genes: apt (SAMN05444716_102401, A0A1I6QWX8)
  AMP + diphosphate = 5-phospho-alpha-D-ribose 1-diphosphate + adenine [RHEA:16609]

Pathway: AMP biosynthesis via salvage pathway (purine metabolism) in Streptomyces harbinensis.
